Organism: Physcomitrium patens
Source: MapMan bin assignment (PLAZA 5.0)

Genes assigned to this bin (1):
- LOC112277490 (ubiquitin-NEDD8-like protein RUB1)

MapMan bin: Protein homeostasis > ubiquitin-proteasome system > ubiquitin-fold protein conjugation > RUB/NEDD8 conjugation (neddylation) > ubiquitin-fold protein (RUB)
Identifier: 19.2.2.3.1
Parent bin: Protein homeostasis > ubiquitin-proteasome system > ubiquitin-fold protein conjugation > RUB/NEDD8 conjugation (neddylation)
